# Pentose phosphate pathway - Methanohalophilus mahii
KEGG pathway mmh00030
Organism: Methanohalophilus mahii (Prokaryotes > Archaea > Methanobacteriota > Methanohalophilus)
Genes are placed on KEGG's reference pathway by orthology. The organism may not use every step.
Class: Metabolism > Carbohydrate metabolism

The pentose phosphate pathway is a process of glucose turnover that produces NADPH as reducing equivalents and pentoses as essential parts of nucleotides. There are two different phases in the pathway. One is irreversible oxidative phase in which glucose-6P is converted to ribulose-5P by oxidative decarboxylation, and NADPH is generated. The other is reversible non-oxidative phase in which phosphorylated sugars are interconverted to generate xylulose-5P, ribulose-5P, and ribose-5P. Phosphoribosyl pyrophosphate (PRPP) formed from ribose-5P is an activated compound used in the biosynthesis of histidine and purine/pyrimidine nucleotides. This pathway map also shows the Entner-Doudoroff pathway where 6-P-gluconate is dehydrated and then cleaved into pyruvate and glyceraldehyde-3P.

## Pentose phosphate pathway, archaea, fructose-6P => ribose-5P (module M00580, complete in this genome)
(1) D-Fructose 6-phosphate <=> D-arabino-Hex-3-ulose 6-phosphate. D-arabino-Hex-3-ulose 6-phosphate <=> D-Fructose 6-phosphate (R05339, EC 5.3.1.27). Catalysed by 6-phospho-3-hexuloisomerase: Mmah_1869; 3-hexulose-6-phosphate synthase / 6-phospho-3-hexuloisomerase: Mmah_1222.
(2) D-arabino-Hex-3-ulose 6-phosphate <=> D-Ribulose 5-phosphate. D-Ribulose 5-phosphate + Formaldehyde <=> D-arabino-Hex-3-ulose 6-phosphate (R05338, EC 4.1.2.43). Catalysed by bifunctional enzyme Fae/Hps: Mmah_0234; 3-hexulose-6-phosphate synthase / 6-phospho-3-hexuloisomerase: Mmah_1222.
(3) D-Ribulose 5-phosphate <=> D-Ribose 5-phosphate. D-Ribose 5-phosphate <=> D-Ribulose 5-phosphate (R01056, EC 5.3.1.6). Catalysed by ribose 5-phosphate isomerase A: Mmah_0848.

## Further reactions
D-Fructose 6-phosphate <=> alpha-D-Glucose 6-phosphate. alpha-D-Glucose 6-phosphate <=> D-Fructose 6-phosphate (R13199, EC 5.3.1.9). Catalysed by glucose-6-phosphate isomerase, archaeal: Mmah_1806.
alpha-D-Glucose 6-phosphate <=> beta-D-Glucose 6-phosphate (R02739, EC 5.3.1.9). Catalysed by glucose-6-phosphate isomerase, archaeal: Mmah_1806.
D-Fructose 1,6-bisphosphate <=> D-Glyceraldehyde 3-phosphate. D-Fructose 1,6-bisphosphate <=> Glycerone phosphate + D-Glyceraldehyde 3-phosphate (R01068, EC 4.1.2.13). Catalysed by fructose-bisphosphate aldolase, class II: Mmah_0205; fructose-bisphosphate aldolase / 2-amino-3,7-dideoxy-D-threo-hept-6-ulosonate synthase: Mmah_0241, Mmah_0691.
D-Ribose 5-phosphate <=> 5-Phospho-alpha-D-ribose 1-diphosphate. ATP + D-Ribose 5-phosphate <=> AMP + 5-Phospho-alpha-D-ribose 1-diphosphate (R01049, EC 2.7.6.1). Catalysed by ribose-phosphate pyrophosphokinase: Mmah_1881.
D-Fructose 1,6-bisphosphate => D-Fructose 6-phosphate. D-Fructose 1,6-bisphosphate + H2O <=> D-Fructose 6-phosphate + Orthophosphate (R00762, EC 3.1.3.11). Catalysed by fructose-1,6-bisphosphatase II: Mmah_1658.
D-Fructose 6-phosphate => D-Fructose 1,6-bisphosphate. ADP + D-Fructose 6-phosphate <=> AMP + D-Fructose 1,6-bisphosphate (R05805, EC 2.7.1.146). Catalysed by ADP-dependent phosphofructokinase/glucokinase: Mmah_1645, Mmah_1646.
alpha-D-Glucose 6-phosphate <=> beta-D-Fructose 6-phosphate (R02740, EC 5.3.1.9). Catalysed by glucose-6-phosphate isomerase, archaeal: Mmah_1806.
alpha-D-Ribose 1-phosphate <=> D-Ribose 5-phosphate (R01057, EC 5.4.2.2). Catalysed by phosphomannomutase / phosphoglucomutase: phosphomannomutase (Mmah_0304).
D-Ribose 1,5-bisphosphate <=> D-Ribulose 1,5-bisphosphate (R10555, EC 5.3.1.29). Catalysed by ribose 1,5-bisphosphate isomerase: Mmah_0172.

## Compounds on the reference map, across all species
Pyruvate; D-Glucose; D-Fructose 6-phosphate; D-Ribose 5-phosphate; D-Glyceraldehyde 3-phosphate; 5-Phospho-alpha-D-ribose 1-diphosphate; D-Ribose; 3-Phospho-D-glycerate; D-Glucono-1,5-lactone; D-Ribulose 5-phosphate; 2-Dehydro-3-deoxy-D-gluconate; beta-D-Glucose; D-Xylulose 5-phosphate; D-Gluconic acid; D-Glycerate; D-Erythrose 4-phosphate; 6-Phospho-D-gluconate; D-Fructose 1,6-bisphosphate; D-Glyceraldehyde; alpha-D-Ribose 1-phosphate; 2-Phospho-D-glycerate; alpha-D-Glucose 6-phosphate; 2-Deoxy-D-ribose 1-phosphate; 2-Deoxy-D-ribose 5-phosphate; D-Ribose 1,5-bisphosphate; beta-D-Glucose 6-phosphate; D-Ribulose 1,5-bisphosphate; 6-Phospho-2-dehydro-D-gluconate; D-Glucono-1,5-lactone 6-phosphate; Deoxyribose; Sedoheptulose; 2-Amino-2-deoxy-D-gluconate; 2-Dehydro-3-deoxy-6-phospho-D-gluconate; Sedoheptulose 7-phosphate; D-arabino-Hex-3-ulose 6-phosphate; 2-Keto-D-gluconic acid; D-Glucosaminate-6-phosphate

## Modules complete in this genome
PRPP biosynthesis, ribose-5P => PRPP (M00005)
Pentose phosphate pathway, archaea, fructose-6P => ribose-5P (M00580)
Pentose bisphosphate pathway (nucleoside degradation), archaea, nucleoside/NMP => 3-PGA/glycerone phosphate (M00968)

## Related pathways
Glycolysis / Gluconeogenesis; Pentose and glucuronate interconversions; Galactose metabolism; Purine metabolism; Pyrimidine metabolism; Histidine metabolism; Glyoxylate and dicarboxylate metabolism; Vitamin B6 metabolism
